salicylate biosynthesis I

Organism: Zea mays NC358
Source: MaizeGDB_E2P2_NC358 E2P2 pathway table (computationally predicted pathway/genome database)

Identifier: PWY-6406
Synonyms: salicylic acid biosynthesis
Pathway class: Salicylate Biosynthesis
Linked pathways: salicylate -> volatile benzenoid biosynthesis I (ester formation)
Evidence in the reference record: experimental
References: PMID 18451262, 11734859

Summary (from the reference record of this pathway):
Salicylate is an aromatic compound that is is common throughout the plant kingdom and is also found in some bacteria. Several bacterial genera utilize salicylate as a building block for low-molecular-weight organic Fe3+ chelators (siderophores), such as yersiniabactin in Yersinia pestis and Yersinia enterocolitica, pyochelin in Pseudomonas aeruginosa, and mycobactin in Mycobacterium tuberculosis. In bacteria salicylate is derived from chorismate in two steps, via isochorismate, as described in this pathway. Salicylate is also important in plants, where it induces flowering and is involved in resistance against pathogen infection through the systematic acquired resistance mechanism [PMID 15283665, 12873532]. While plants can make salicylate in more than one pathway (see salicylate biosynthesis II), genetic studies in Arabidopsis have shown that the bulk of salicylate is produced from chorismate [PMID 11734859]. In poplar, in contrast, it appears that the majority of salicylate is produced from the phenylpropanoid pathway [PMID 19996170, 16945088] (see salicylate biosynthesis II), however, an ICS enzyme from poplar is capable of increased SA production in Arabidopsis mutants that have reduced SA biosynthesis [PMID 19996170].

Reactions in order:
1. chorismate => isochorismate (EC 5.4.4.2; ISOCHORSYN-RXN)
   enzyme: isochorismate synthase, encoded by Zm00037ab314980
2. isochorismate => salicylate + pyruvate (EC 4.2.99.21; RXN-1981)
   no enzyme is linked to this step in the database

Genes (1): Zm00037ab314980
